Organism: Clupea harengus. Proteins placed by automatic annotation (unreviewed entries).

Sub-pathway: hypotaurine from L-cysteine
Step 1 of 2: cysteine dioxygenase (EC 1.13.11.20). Genes: cdo1 (A0A6P3W734)
  L-cysteine + O2 = 3-sulfino-L-alanine + H(+) [RHEA:20441]

Pathway: taurine biosynthesis (organosulfur biosynthesis) in Clupea harengus.
